Protein lipoylation via endogenous pathway in Micromonospora rosaria

Class: Protein modification. Proteins placed by automatic annotation (unreviewed entries).

Sub-pathway: protein N(6)-(lipoyl)lysine from octanoyl-[acyl-carrier-protein]
Step 2 of 2: lipoyl synthase (EC 2.8.1.8). Genes: lipA (AWW66_31085, A0A136PIN3)
  [[Fe-S] cluster scaffold protein carrying a second [4Fe-4S](2+) cluster] + N(6)-octanoyl-L-lysyl-[protein] + 2 oxidized [2Fe-2S]-[ferredoxin] + 2 S-adenosyl-L-methionine + 4 H(+) = [[Fe-S] cluster scaffold protein] + N(6)-[(R)-dihydrolipoyl]-L-lysyl-[protein] + 4 Fe(3+) + 2 hydrogen sulfide + 2 5'-deoxyadenosine + 2 L-methionine + 2 reduced [2Fe-2S]-[ferredoxin] [RHEA:16585]

Not placed at a step:
Other members. Genes: AWW66_31095 (A0A136PII1)
